L-arginine degradation via AST pathway in Cronobacter sakazakii ATCC BAA-894

Class: Amino-acid degradation. Proteins placed by automatic annotation (unreviewed entries).

Sub-pathway: L-glutamate and succinate from L-arginine
Step 1 of 5: arginine N-succinyltransferase (EC 2.3.1.109). Genes: astA (ESA_02156, A7MNV9)
  succinyl-CoA + L-arginine = N(2)-succinyl-L-arginine + CoA + H(+) [RHEA:15185]
Step 5 of 5: succinylglutamate desuccinylase (EC 3.5.1.96). Genes: astE (ESA_02153, A7MNV6)
  N-succinyl-L-glutamate + H2O = L-glutamate + succinate [RHEA:15169]
